Wighteone and luteone biosynthesis

Organism: Citrus clementina
Source: Plant Reactome R-CCL-1119472; GO: flavonoid phytoalexin biosynthetic process (GO:0009716)

Inferred computationally, by protein orthology, from the curated rice pathway; names of forms and residue numbers follow that pathway's proteins.

Parent pathway: Secondary metabolism

Steps, following the curated links (steps without a link are placed after those that make their inputs):

(1) genistein+dimethylallyl-PP->lupiwighteone+diphosphate
genistein + DMAPP → lupiwighteone + PPi
Takes place in: cytosol
Where:
  DMAPP = prenyl diphosphate
Leads to: step 2, step 3

(2) genistein+dimethylallyl-PP->isowighteone+diphosphate
genistein + DMAPP → isowighteone + PPi
Takes place in: cytosol
Leads to: step 3

(3) genistein+dimethylallyl-PP->wighteone+diphosphate
genistein + DMAPP → wighteone + PPi
Takes place in: cytosol

(4) 2'-hydroxygenistein+dimethylallyl-PP->luteone+diphosphate
2'-hydroxygenistein + DMAPP → luteone + PPi
Takes place in: cytosol

(5) 2'-hydroxygenistein+dimethylallyl-PP->phaseoluteone+diphosphate
2'-hydroxygenistein + DMAPP → phaseoluteone + PPi
Takes place in: cytosol